Pathway: Novobiocin biosynthesis - Arachidicoccus terrestris
KEGG pathway atee00401
Organism: Arachidicoccus terrestris (Prokaryotes > Bacteria > Bacteroidota > Arachidicoccus)
Derived from the reference map by orthology, which does not show that the pathway is active here.
Class: Metabolism > Biosynthesis of other secondary metabolites

Reactions
L-Tyrosine <=> 3-(4-Hydroxyphenyl)pyruvate. L-Tyrosine + 2-Oxoglutarate <=> 3-(4-Hydroxyphenyl)pyruvate + L-Glutamate (R00734, EC 2.6.1.1, 2.6.1.9). Catalysed by aspartate aminotransferase: K9M52_08760, K9M52_16550; histidinol-phosphate aminotransferase: hisC (K9M52_15945).
Prephenate => 3-(4-Hydroxyphenyl)pyruvate. Prephenate + NAD+ <=> 3-(4-Hydroxyphenyl)pyruvate + CO2 + NADH + H+ (R01728, EC 1.3.1.12). Catalysed by prephenate dehydrogenase: K9M52_14590.
